Organism: Eutrema salsugineum
Source: EsalsugineumCyc enzyme list, placed on PMN pathways by enzyme name (computationally predicted pathway/genome database)

Reactions in order:
1. H2O + L-arginine => urea + L-ornithine (EC 3.5.3.1)
   enzyme: arginase, encoded by THHALV10028793M.G
2. L-ornithine + H+ => putrescine + CO2 (EC 4.1.1.17)
   no enzyme is linked to this step in the database

Genes (1): THHALV10028793M.G

Pathway name: putrescine biosynthesis III

Identifier: PWY-46
Synonyms: ODC pathway
Pathway class: Putrescine Biosynthesis
Part of: superpathway of polyamine biosynthesis II
Linked pathways: putrescine -> spermidine biosynthesis I
Evidence in the reference record: experimental

Summary (from the reference record of this pathway):
General Backround The polyamines (the most common of which are putrescine, spermidine, and spermine) are a group of positively charged organic polycations that are involved in many biological processes, including binding to nucleic acids, stabilizing membranes, and stimulating several enzymes [PMID 3157043, 4873311, 1409623, 2185470]. While it is clear that polyamines are essential for normal cell growth, we still do not fully understand their specific molecular functions in vivo [PMID 3157043]. putrescine and spermidine are found in all life forms, and spermine is found mostly in eukaryotes. putrescine can be formed either directly from L-ornithine by ornithine decarboxylase (ODC) (see putrescine biosynthesis III) or indirectly from L-arginine by arginine decarboxylase (ADC) (see putrescine biosynthesis I and putrescine biosynthesis II). While the ODC pathway was considered the only mammalian pathway for polyamine biosynthesis, recently the presence of the ADC pathway in mammals has been demonstrated [PMID 11804860, 14738999]. In higher plants the presence of both pathways has been known for some time [PMID 11537482]. In bacteria, both pathways are common, and are often found side by side in the same organism [PMID 3157043]. About This Pathway In the ODC pathway putrescine is generated in a single reaction from L-ornithine by the enzyme ornithine decarboxylase. L-ornithine can be decarboxylated into putrescine for two purposes - either anabolically, for the generation of putrescine as a polyamine on its own, or as a precursor of spermidine, or catabolically, as a carbon and nitrogen source. Catabolic L-ornithine degradation is illustrated in the pathway superpathway of ornithine degradation. Enteric bacteria possess two forms of ornithine decarboxylase, a biosynthetic (or constitutive) form (for example, ornithine decarboxylase, biosynthetic), apparently present in all strains of Escherichia coli, and a biodegradative (or inducible) form (for example, ornithine decarboxylase, degradative), which is present in only some strains of Escherichia coli [PMID 3157043, 1939141]. Other organisms, such as Pseudomonas aeruginosa appear to have only a single ornithine decarboxylase, which is regulated in a complex manner to ensure proper expression for both polyamine biosynthesis and catabolism. Biosynthetic ornithine decarboxylase is inhibited by both putrescine and spermidine, and is activated by GTP and other nucleotides [PMID 4370496]. A synthetic compound, difluoromethylornithine, is a very potent mechanism-based (suicide) irreversible inhibitor of most ornithine decarboxylases, which has attracted much attention [PMID 6421528]. Interestingly, the Escherichia coli K-12 enzyme is completely immune to this inhibitor [PMID 6800359]. The formation of putrescine by the catalytic action of ornithine decarboxylase in Saccharomyces cerevisiae has been determined utilizing null mutants of the encoding gene (Δspe1) which are unable to grow but can be rescued by addition of polyamines to the growth medium [PMID 7929015, 7492339]. The regulation of the ornithine decarboxylase activity in yeast has been proposed to occur via an antizyme-like mechanism which controls the degradation of the enzyme [PMID 11535806].
